Purine metabolism in Drosophila willistoni
Subsystem of Path2Models BMID000000141541, a genome-scale metabolic model of Drosophila willistoni. It holds 92 reactions and 123 genes.
The model assigns no subsystems; reactions are grouped by the KEGG pathway of their KEGG reaction, so a group may be only a fragment of its pathway. Arrows are two-way because the pipeline did not curate directions.

reaction | equation | compartment | EC | gene rule | PMID
ATP:pyruvate 2-O-phosphotransferase | pyruvate + ATP <=> H(+) + ADP + phosphoenolpyruvate | intracellular | 2.7.1.40 | Dwil_GK14262 or LOC6639318 [Dwil_GK17056] or Dwil_GK18050 or LOC6650860 [Dwil_GK18960] or LOC6652023 [Dwil_GK21752] or awd [Dwil_GK10972] or LOC6650722 [Dwil_GK13105] or nmdyn-D7 [Dwil_GK14513] or nmdyn-D6 [Dwil_GK14697] | -
GTP:pyruvate 2-O-phosphotransferase | H(+) + pyruvate + GTP <=> H(+) + GDP(2-) + phosphoenolpyruvate | intracellular | 2.7.1.40 | Dwil_GK14262 or LOC6639318 [Dwil_GK17056] or Dwil_GK18050 or LOC6650860 [Dwil_GK18960] or LOC6652023 [Dwil_GK21752] or awd [Dwil_GK10972] or LOC6650722 [Dwil_GK13105] or nmdyn-D7 [Dwil_GK14513] or nmdyn-D6 [Dwil_GK14697] | -
2'-Deoxyguanosine 5'-diphosphate:oxidized-thioredoxin 2'-oxidoreductase | thioredoxin + GDP(2-) <=> thioredoxin disulfide + H2O + dGDP | intracellular | 1.17.4.1 | RnrS [Dwil_GK22247] or RnrL [Dwil_GK23355] | -
ATP:dGMP phosphotransferase | dGDP + ADP <=> ATP + dGMP(2-) | intracellular | 2.7.4.12, 2.7.4.8 | LOC6639149 [Dwil_GK17399] | -
2'-Deoxyguanosine 5'-monophosphate phosphohydrolase | H2O + dGMP(2-) <=> 2'-deoxyguanosine + phosphate | intracellular | 3.1.3.2, 3.1.3.31, 3.1.3.5, 3.1.3.6, 3.6.1.11 | cN-IIIB [Dwil_GK15779] or Dwil_GK22902 or Dwil_GK22903 or LOC6652148 [Dwil_GK22904] or Nt5b [Dwil_GK25265] or LOC6648646 [Dwil_GK25615] | -
Deoxyguanosine:orthophosphate ribosyltransferase | guanine + 2-deoxy-alpha-D-ribose 1-phosphate(2-) <=> 2'-deoxyguanosine + phosphate | intracellular | 2.4.2.1, 2.4.2.4 | LOC6645155 [Dwil_GK12508] or LOC6652195 [Dwil_GK23168] | -
ATP:deoxyguanosine 5'-phosphotransferase | H(+) + dGMP(2-) + ADP <=> ATP + 2'-deoxyguanosine | intracellular | 2.7.1.113, 2.7.1.74 | cN-IIIB [Dwil_GK15779] or Dwil_GK22902 or Dwil_GK22903 or LOC6652148 [Dwil_GK22904] or Nt5b [Dwil_GK25265] or LOC6648646 [Dwil_GK25615] | -
2'-Deoxyguanosine 5'-triphosphate diphosphohydrolase | H2O + dGTP(3-) <=> H(+) + diphosphate(3-) + dGMP(2-) | intracellular | 3.5.4.25, 3.6.1.-, 3.6.1.19, 3.6.1.23, 3.6.1.55, 3.6.1.56 | LOC6644302 [Dwil_GK24597] | -
5-phosphoribosylamine:diphosphate phospho-alpha-D-ribosyltransferase (glutamate-amidating) | H2O + L-glutamine zwitterion + 5-phosphoribosyl diphosphate <=> diphosphate(3-) + 5-phosphonato-D-ribosylaminium(1-) + L-glutamate | intracellular | 2.4.2.14 | LOC6648015 [Dwil_GK11050] or LOC6645140 [Dwil_GK12572] | -
Xanthosine-5'-phosphate:L-glutamine amido-ligase (AMP-forming) | H2O + 5'-xanthylate(2-) + ATP + L-glutamine zwitterion <=> 2 H(+) + diphosphate(3-) + GMP(3-) + AMP + L-glutamate | intracellular | 6.3.4.1, 6.3.5.2 | bur [Dwil_GK21111] | -
5'-Phosphoribosylformylglycinamide:L-glutamine amido-ligase (ADP-forming) | H2O + ATP + L-glutamine zwitterion + N(2)-formyl-N(1)-(5-phospho-D-ribosyl)glycinamide(2-) <=> H(+) + 2-(Formamido)-N1-(5-prime-phosphoribosyl)acetamidine + ADP + L-glutamate + phosphate | intracellular | 6.3.5.3 | Pfas [Dwil_GK15397] | -
2-(Formamido)-N1-(5-phosphoribosyl)acetamidine cyclo-ligase (ADP-forming) | H(+) + ATP + 2-(Formamido)-N1-(5-prime-phosphoribosyl)acetamidine <=> H(+) + 5-amino-1-(5-phosphonato-D-ribosyl)imidazol-3-ium + ADP + phosphate | intracellular | 6.3.3.1 | Gart [Dwil_GK14862] | -
1-(5-phospho-D-ribosyl)-5-amino-4-imidazolecarboxylate carboxy-lyase | 2 H(+) + 5-amino-1-(5-phosphonato-D-ribosyl)imidazole-4-carboxylate <=> CO(2) + 5-amino-1-(5-phosphonato-D-ribosyl)imidazol-3-ium | intracellular | 4.1.1.21 | Paics [Dwil_GK16398] | -
Xanthosine-5'-phosphate:ammonia ligase (AMP-forming) | 2 H(+) + diphosphate(3-) + GMP(3-) + AMP <=> NH4(+) + 5'-xanthylate(2-) + ATP | intracellular | 6.3.4.1, 6.3.5.2 | bur [Dwil_GK21111] | -
AMP aminohydrolase | H(+) + AMP + H2O <=> IMP(2-) + NH4(+) | intracellular | 3.5.4.17, 3.5.4.6 | LOC6648706 [Dwil_GK25090] | -
IMP:L-aspartate ligase (GDP-forming) | H(+) + IMP(2-) + L-aspartate(1-) + GTP <=> 2 H(+) + GDP(2-) + N(6)-(1,2-dicarboxylatoethyl)-AMP(4-) + phosphate | intracellular | 6.3.4.4 | Adss [Dwil_GK22693] | -
N6-(1,2-dicarboxyethyl)AMP AMP-lyase (fumarate-forming) | AMP + fumarate(2-) <=> N(6)-(1,2-dicarboxylatoethyl)-AMP(4-) | intracellular | 4.3.2.2 | Adsl [Dwil_GK13848] | -
GDP phosphohydrolase | H2O + GDP(2-) <=> H(+) + GMP(3-) + phosphate | intracellular | 3.6.1.42, 3.6.1.5, 3.6.1.6 | LOC6646894 [Dwil_GK11295] or NTPase [Dwil_GK18683] | -
Guanosine 5'-monophosphate phosphohydrolase | guanosine + phosphate <=> GMP(3-) + H2O | intracellular | 3.1.3.1, 3.1.3.2, 3.1.3.25, 3.1.3.31, 3.1.3.5, 3.1.3.6, 3.6.1.11 | cN-IIIB [Dwil_GK15779] or Dwil_GK22902 or Dwil_GK22903 or LOC6652148 [Dwil_GK22904] or Nt5b [Dwil_GK25265] or LOC6648646 [Dwil_GK25615] | -
ATP:GMP phosphotransferase | H(+) + GMP(3-) + ATP <=> GDP(2-) + ADP | intracellular | 2.7.4.8 | LOC6639149 [Dwil_GK17399] | -
guanosine-3',5'-bis(diphosphate) 3'-diphosphohydrolase | H(+) + guanosine 3',5'-bis(diphosphate) + H2O <=> diphosphate(3-) + GDP(2-) | intracellular | 3.1.7.2 | Mesh1 [Dwil_GK22495] | -
polyribonucleotide:phosphate guanylyltransferase | A 3'-phosphopolynucleotide + phosphate <=> GDP(2-) + A 3'-phosphopolynucleotide | intracellular | 2.7.7.8 | PNPase [Dwil_GK22421] | -
polyribonucleotide:phosphate adenylyltransferase | A 3'-phosphopolynucleotide + phosphate <=> A 3'-phosphopolynucleotide + ADP | intracellular | 2.7.7.8 | PNPase [Dwil_GK22421] | -
ATP:polynucleotide adenylyltransferase | ATP + A 3'-phosphopolynucleotide <=> diphosphate(3-) + A 3'-phosphopolynucleotide | intracellular | 2.7.7.19, 2.7.7.48, 2.7.7.6 | Polr3C [Dwil_GK10977] or Rpb7 [Dwil_GK11212] or RpII15 [Dwil_GK11344] or Polr1E [Dwil_GK11503] or RpIIIC53 [Dwil_GK11660] or RpII18 [Dwil_GK11847] or Polr3F [Dwil_GK11949] or RpII140 [Dwil_GK12191] or Polr3H [Dwil_GK12491] or RpI12 [Dwil_GK13021] or Rpb10 [Dwil_GK14032] or RpII33 [Dwil_GK15011] or RpI1 [Dwil_GK15841] or Rpb8 [Dwil_GK17059] or LOC6639827 [Dwil_GK19442] or LOC6639759 [Dwil_GK19446] or Polr3G [Dwil_GK20096] or Polr3A [Dwil_GK20105] or Rpb5 [Dwil_GK20665] or RpIII128 [Dwil_GK21338] or Polr3K [Dwil_GK21590] or Dwil_GK22783 or RpI135 [Dwil_GK24411] or Polr1C [Dwil_GK24584] or Polr1F [Dwil_GK24782] or Rpb11 [Dwil_GK24832] or Polr3E [Dwil_GK25406] or RpII215 [Dwil_GK25468] | -
GTP:RNA guanylyltransferase (DNA-directed) | A 3'-phosphopolynucleotide + GTP <=> diphosphate(3-) + A 3'-phosphopolynucleotide | intracellular | 2.7.7.48, 2.7.7.6 | Polr3C [Dwil_GK10977] or Rpb7 [Dwil_GK11212] or RpII15 [Dwil_GK11344] or Polr1E [Dwil_GK11503] or RpIIIC53 [Dwil_GK11660] or RpII18 [Dwil_GK11847] or Polr3F [Dwil_GK11949] or RpII140 [Dwil_GK12191] or Polr3H [Dwil_GK12491] or RpI12 [Dwil_GK13021] or Rpb10 [Dwil_GK14032] or RpII33 [Dwil_GK15011] or RpI1 [Dwil_GK15841] or Rpb8 [Dwil_GK17059] or LOC6639827 [Dwil_GK19442] or LOC6639759 [Dwil_GK19446] or Polr3G [Dwil_GK20096] or Polr3A [Dwil_GK20105] or Rpb5 [Dwil_GK20665] or RpIII128 [Dwil_GK21338] or Polr3K [Dwil_GK21590] or Dwil_GK22783 or RpI135 [Dwil_GK24411] or Polr1C [Dwil_GK24584] or Polr1F [Dwil_GK24782] or Rpb11 [Dwil_GK24832] or Polr3E [Dwil_GK25406] or RpII215 [Dwil_GK25468] | -
ATP diphosphate-lyase (cyclizing; 3',5'-cyclic-AMP-forming) | ATP <=> diphosphate(3-) + 3',5'-cyclic AMP(1-) | intracellular | 4.6.1.1 | Adcy8 [Dwil_GK12673] or Adcy2 [Dwil_GK16713] or rut [Dwil_GK18424] or Ac13E [Dwil_GK20007] or Ac3 [Dwil_GK24141] | -
adenosine 3',5'-phosphate 5'-nucleotidohydrolase | H2O + 3',5'-cyclic AMP(1-) <=> H(+) + AMP | intracellular | 3.1.4.17, 3.1.4.53 | dnc [Dwil_GK10356] or Pde1c [Dwil_GK14971] or Pde8 [Dwil_GK23066] or Pde11 [Dwil_GK24656] | -
Deoxyadenosine 5'-triphosphate:DNA deoxynucleotidyltransferase (DNA-directed) | diphosphate(3-) + DNA <=> dATP + DNA | intracellular | 2.7.7.7 | DNApol-epsilon255 [Dwil_GK10841] or DNApol-alpha50 [Dwil_GK11955] or DNApol-alpha180 [Dwil_GK12074] or PolD2 [Dwil_GK16535] or DNApol-epsilon58 [Dwil_GK17530] or PolD3 [Dwil_GK18060] or Chrac-14 [Dwil_GK18418] or Prim2 [Dwil_GK19278] or PolE4 [Dwil_GK20815] or DNApol-alpha73 [Dwil_GK22573] or PolD1 [Dwil_GK23632] or DNApol-gamma35 [Dwil_GK15010] or DNApol-zeta [Dwil_GK21718] or tam [Dwil_GK24652] | -
ATP:dADP phosphotransferase | ATP + dADP <=> dATP + ADP | intracellular | 2.7.4.6 | awd [Dwil_GK10972] or LOC6650722 [Dwil_GK13105] or nmdyn-D7 [Dwil_GK14513] or nmdyn-D6 [Dwil_GK14697] or Dwil_GK14262 or LOC6639318 [Dwil_GK17056] or Dwil_GK18050 or LOC6650860 [Dwil_GK18960] or LOC6652023 [Dwil_GK21752] | -
dATP:pyruvate 2-O-phosphotransferase | pyruvate + dATP <=> H(+) + dADP + phosphoenolpyruvate | intracellular | 2.7.1.40 | Dwil_GK14262 or LOC6639318 [Dwil_GK17056] or Dwil_GK18050 or LOC6650860 [Dwil_GK18960] or LOC6652023 [Dwil_GK21752] or awd [Dwil_GK10972] or LOC6650722 [Dwil_GK13105] or nmdyn-D7 [Dwil_GK14513] or nmdyn-D6 [Dwil_GK14697] | -
2'-Deoxyadenosine 5'-diphosphate:oxidized-thioredoxin 2'-oxidoreductase | thioredoxin + ADP <=> thioredoxin disulfide + H2O + dADP | intracellular | 1.17.4.1 | RnrS [Dwil_GK22247] or RnrL [Dwil_GK23355] | -
ATP:dAMP phosphotransferase | dADP + ADP <=> ATP + dAMP | intracellular | 2.7.4.11, 2.7.4.3 | LOC6645207 [Dwil_GK13248] or Ak2 [Dwil_GK21378] | -
2'-Deoxyadenosine 5'-monophosphate phosphohydrolase | H2O + dAMP <=> 2'-deoxyadenosine + phosphate | intracellular | 3.1.3.5 | cN-IIIB [Dwil_GK15779] or Dwil_GK22902 or Dwil_GK22903 or LOC6652148 [Dwil_GK22904] or Nt5b [Dwil_GK25265] or LOC6648646 [Dwil_GK25615] | -
Deoxyadenosine aminohydrolase | H(+) + H2O + 2'-deoxyadenosine <=> NH4(+) + 2'-deoxyinosine | intracellular | 3.5.4.17, 3.5.4.4 | LOC111519170 [Dwil_GK11584] or Adgf-D [Dwil_GK13065] | -
Deoxyinosine:orthophosphate ribosyltransferase | hypoxanthine + 2-deoxy-alpha-D-ribose 1-phosphate(2-) <=> phosphate + 2'-deoxyinosine | intracellular | 2.4.2.1, 2.4.2.4 | LOC6645155 [Dwil_GK12508] or LOC6652195 [Dwil_GK23168] | -
Adenosine aminohydrolase | H(+) + H2O + adenosine <=> NH4(+) + inosine | intracellular | 3.5.4.4 | LOC111519170 [Dwil_GK11584] or Adgf-D [Dwil_GK13065] | -
Inosine 5'-monophosphate phosphohydrolase | inosine + phosphate <=> IMP(2-) + H2O | intracellular | 3.1.3.1, 3.1.3.31, 3.1.3.5 | cN-IIIB [Dwil_GK15779] or Dwil_GK22902 or Dwil_GK22903 or LOC6652148 [Dwil_GK22904] or Nt5b [Dwil_GK25265] or LOC6648646 [Dwil_GK25615] | -
IMP:NAD+ oxidoreductase | H(+) + NADH(2-) + 5'-xanthylate(2-) <=> IMP(2-) + H2O + NAD(+) | intracellular | 1.1.1.205 | ras [Dwil_GK10285] | -
Inosine 5'-triphosphate pyrophosphohydrolase | H2O + ITP(3-) <=> H(+) + diphosphate(3-) + IMP(2-) | intracellular | 3.6.1.-, 3.6.1.19, 3.6.1.8 | LOC6644302 [Dwil_GK24597] | -
IDP phosphohydrolase | H2O + IDP <=> H(+) + IMP(2-) + phosphate | intracellular | 3.1.3.2, 3.1.3.31, 3.6.1.15, 3.6.1.42, 3.6.1.5, 3.6.1.6, 3.6.1.9, 3.6.4.9 | LOC6646894 [Dwil_GK11295] or NTPase [Dwil_GK18683] | -
IMP 1,2-hydrolase (decyclizing) | IMP(2-) + H2O <=> 5-formamido-1-(5-phospho-D-ribosyl)imidazole-4-carboxamide(2-) | intracellular | 2.1.2.3, 3.5.4.10 | LOC6650656 [Dwil_GK12972] | -
10-Formyltetrahydrofolate:5'-phosphoribosyl-5-amino-4-imidazolecarboxamide formyltransferase | 10-formyltetrahydrofolate(2-) + 5-amino-1-(5-phospho-D-ribosyl)imidazole-4-carboxamide(2-) <=> 5-formamido-1-(5-phospho-D-ribosyl)imidazole-4-carboxamide(2-) + (6S)-5,6,7,8-tetrahydrofolate | intracellular | 2.1.2.3 | LOC6650656 [Dwil_GK12972] or pug [Dwil_GK11804] or Gart [Dwil_GK14862] | -
5-formaminoimidazole-4-carboxamide-1-beta-D-ribofuranosyl 5'-monophosphate synthetase | ATP + 5-amino-1-(5-phospho-D-ribosyl)imidazole-4-carboxamide(2-) + formate <=> 5-formamido-1-(5-phospho-D-ribosyl)imidazole-4-carboxamide(2-) + ADP + phosphate | intracellular | 6.3.4.- | LOC6650656 [Dwil_GK12972] | -
10-Formyltetrahydrofolate:5'-phosphoribosylglycinamide formyltransferase | H(+) + N(2)-formyl-N(1)-(5-phospho-D-ribosyl)glycinamide(2-) + (6S)-5,6,7,8-tetrahydrofolate <=> 10-formyltetrahydrofolate(2-) + N(1)-(5-phospho-D-ribosyl)glycinamide(1-) | intracellular | 2.1.2.2 | Gart [Dwil_GK14862] or pug [Dwil_GK11804] or LOC6650656 [Dwil_GK12972] | -
5-Phospho-D-ribosylamine:glycine ligase (ADP-forming) | H(+) + N(1)-(5-phospho-D-ribosyl)glycinamide(1-) + ADP + phosphate <=> glycine + ATP + 5-phosphonato-D-ribosylaminium(1-) | intracellular | 6.3.4.13 | Gart [Dwil_GK14862] | -
AMP:diphosphate phospho-D-ribosyltransferase | adenine + 5-phosphoribosyl diphosphate <=> diphosphate(3-) + AMP | intracellular | 2.4.2.7, 2.4.2.8 | Aprt [Dwil_GK19711] | -
GTP diphosphate-lyase (cyclizing; 3',5'-cyclic-GMP-forming) | diphosphate(3-) + 3',5'-cyclic GMP(1-) <=> GTP | intracellular | 4.6.1.1, 4.6.1.2 | Dwil_GK11859 or Gycalpha99B [Dwil_GK11912] or Gyc89Da [Dwil_GK14484] or Gyc32E [Dwil_GK15240] or Gycbeta100B [Dwil_GK22614] or LOC6652399 [Dwil_GK23254] or Adcy8 [Dwil_GK12673] or Adcy2 [Dwil_GK16713] or rut [Dwil_GK18424] or Ac13E [Dwil_GK20007] or Ac3 [Dwil_GK24141] | -
Deoxyguanosine 5'-triphosphate:DNA deoxynucleotidyltransferase (DNA-directed) | diphosphate(3-) + DNA <=> dGTP(3-) + DNA | intracellular | 2.7.7.7 | DNApol-epsilon255 [Dwil_GK10841] or DNApol-alpha50 [Dwil_GK11955] or DNApol-alpha180 [Dwil_GK12074] or PolD2 [Dwil_GK16535] or DNApol-epsilon58 [Dwil_GK17530] or PolD3 [Dwil_GK18060] or Chrac-14 [Dwil_GK18418] or Prim2 [Dwil_GK19278] or PolE4 [Dwil_GK20815] or DNApol-alpha73 [Dwil_GK22573] or PolD1 [Dwil_GK23632] or DNApol-gamma35 [Dwil_GK15010] or DNApol-zeta [Dwil_GK21718] or tam [Dwil_GK24652] | -
ATP:dGDP phosphotransferase | H(+) + ATP + dGDP <=> dGTP(3-) + ADP | intracellular | 2.7.4.6 | awd [Dwil_GK10972] or LOC6650722 [Dwil_GK13105] or nmdyn-D7 [Dwil_GK14513] or nmdyn-D6 [Dwil_GK14697] or Dwil_GK14262 or LOC6639318 [Dwil_GK17056] or Dwil_GK18050 or LOC6650860 [Dwil_GK18960] or LOC6652023 [Dwil_GK21752] | -
dGTP:pyruvate 2-O-phosphotransferase | pyruvate + dGTP(3-) <=> H(+) + dGDP + phosphoenolpyruvate | intracellular | 2.7.1.40 | Dwil_GK14262 or LOC6639318 [Dwil_GK17056] or Dwil_GK18050 or LOC6650860 [Dwil_GK18960] or LOC6652023 [Dwil_GK21752] or awd [Dwil_GK10972] or LOC6650722 [Dwil_GK13105] or nmdyn-D7 [Dwil_GK14513] or nmdyn-D6 [Dwil_GK14697] | -
ATP:sulfate adenylyltransferase | H(+) + ATP + sulfate <=> diphosphate(3-) + adenosine 5'-phosphosulfate | intracellular | 2.7.7.4 | Papss [Dwil_GK16974] | -
ATP:adenylylsulfate 3'-phosphotransferase | H(+) + 3'-phosphoadenosine-5'-phosphosulfate + ADP <=> adenosine 5'-phosphosulfate + ATP | intracellular | 2.7.1.25 | Papss [Dwil_GK16974] or LOC6647743 [Dwil_GK11929] or Dwil_GK25305 | -
GTP diphosphohydrolase (diphosphate-forming) | H2O + GTP <=> H(+) + diphosphate(3-) + GMP(3-) | intracellular | 3.5.4.25, 3.6.1.19, 3.6.1.55, 3.6.1.8, 3.6.1.9 | LOC6644302 [Dwil_GK24597] | -
Guanosine 3',5'-cyclic phosphate 5'-nucleotidohydrolase | H2O + 3',5'-cyclic GMP(1-) <=> H(+) + GMP(3-) | intracellular | 3.1.4.17, 3.1.4.35 | LOC6638071 [Dwil_GK10275] or dnc [Dwil_GK10356] or LOC6647390 [Dwil_GK11355] or Pde1c [Dwil_GK14971] or PrBP [Dwil_GK18665] or Pde8 [Dwil_GK23066] or Pde11 [Dwil_GK24656] | -
P1,P4-bis(5'-guanosyl)-tetraphosphate guanylylhydrolase | 2 H(+) + GMP(3-) + GTP <=> P(1),P(4)-bis(5'-guanosyl) tetraphosphate(4-) + H2O | intracellular | 3.6.1.17 | Apf [Dwil_GK14539] | -
GMP:diphosphate 5-phospho-alpha-D-ribosyltransferase | guanine + 5-phosphoribosyl diphosphate <=> diphosphate(3-) + GMP(3-) | intracellular | 2.4.2.22, 2.4.2.7, 2.4.2.8 | Aprt [Dwil_GK19711] | -
XTP pyrophosphohydrolase | H(+) + diphosphate(3-) + 5'-xanthylate(2-) <=> XTP(3-) + H2O | intracellular | 3.6.1.-, 3.6.1.19 | LOC6644302 [Dwil_GK24597] | -
P1,P4-Bis(5'-nucleosyl)-tetraphosphate nucleotidohydrolase | H2O + XppppX <=> H(+) + XTP(3-) + 5'-xanthylate(2-) | intracellular | 3.6.1.17 | Apf [Dwil_GK14539] | -
Xanthosine 5'-phosphate phosphohydrolase | H2O + 5'-xanthylate(2-) <=> xanthosine + phosphate | intracellular | 3.1.3.5 | cN-IIIB [Dwil_GK15779] or Dwil_GK22902 or Dwil_GK22903 or LOC6652148 [Dwil_GK22904] or Nt5b [Dwil_GK25265] or LOC6648646 [Dwil_GK25615] | -
Xanthosine:orthophosphate ribosyltransferase | 9H-xanthine + alpha-D-ribose 1-phosphate(2-) <=> xanthosine + phosphate | intracellular | 2.4.2.-, 2.4.2.1 | LOC6645155 [Dwil_GK12508] or LOC6652195 [Dwil_GK23168] | -
2'-Deoxyinosine-5'-triphosphate pyrophosphohydrolase | dITP + H2O <=> H(+) + diphosphate(3-) + dIMP | intracellular | 3.6.1.-, 3.6.1.19 | LOC6644302 [Dwil_GK24597] | -
1-(5'-Phosphoribosyl)-5-amino-4-imidazolecarboxamide:pyrophosphate phosphoribosyltransferase | 5-phosphoribosyl diphosphate + 5-amino-4-imidazolecarboxyamide <=> diphosphate(3-) + 5-amino-1-(5-phospho-D-ribosyl)imidazole-4-carboxamide(2-) | intracellular | 2.4.2.7 | Aprt [Dwil_GK19711] | -
1-(5'-Phosphoribosyl)-5-amino-4-(N-succinocarboxamide)-imidazole AMP-lyase | (2S)-2-[5-amino-1-(5-O-phosphonato-beta-D-ribosyl)imidazole-4-carboxamido]succinate <=> 5-amino-1-(5-phospho-D-ribosyl)imidazole-4-carboxamide(2-) + fumarate(2-) | intracellular | 4.3.2.2 | Adsl [Dwil_GK13848] | -
hypoxanthine:NAD+ oxidoreductase | H2O + hypoxanthine + NAD(+) <=> H(+) + NADH(2-) + 9H-xanthine | intracellular | 1.1.1.204, 1.17.1.4 | AOX3 [Dwil_GK11683] or AOX2 [Dwil_GK11684] or ry [Dwil_GK12225] | -
xanthine:NAD+ oxidoreductase | H(+) + NADH(2-) + 7,9-dihydro-1H-purine-2,6,8(3H)-trione <=> 9H-xanthine + H2O + NAD(+) | intracellular | 1.1.1.204, 1.17.1.4 | AOX3 [Dwil_GK11683] or AOX2 [Dwil_GK11684] or ry [Dwil_GK12225] | -
urate,NADH:oxygen oxidoreductase (5-hydroxyisourate forming) | H(+) + NADH(2-) + dioxygen + 7,9-dihydro-1H-purine-2,6,8(3H)-trione <=> 5-hydroxyisouric acid + H2O + NAD(+) | intracellular | 1.14.13.113 | Uro [Dwil_GK24407] or LOC6644051 [Dwil_GK24639] | -
Urate:oxygen oxidoreductase | H2O + dioxygen + 7,9-dihydro-1H-purine-2,6,8(3H)-trione <=> 5-hydroxyisouric acid + hydrogen peroxide | intracellular | 1.7.3.3 | Uro [Dwil_GK24407] or LOC6644051 [Dwil_GK24639] | -
5-hydroxyisourate amidohydrolase | H(+) + 5-hydroxy-2-oxo-4-ureido-2,5-dihydro-1H-imidazole-5-carboxylate <=> 5-hydroxyisouric acid + H2O | intracellular | 3.5.2.17 | LOC6638301 [Dwil_GK20968] | -
Xanthine:oxygen oxidoreductase | hydrogen peroxide + 7,9-dihydro-1H-purine-2,6,8(3H)-trione <=> 9H-xanthine + H2O + dioxygen | intracellular | 1.17.3.2 | AOX3 [Dwil_GK11683] or AOX2 [Dwil_GK11684] or ry [Dwil_GK12225] | -
Hypoxanthine:oxygen oxidoreductase | H2O + hypoxanthine + dioxygen <=> 9H-xanthine + hydrogen peroxide | intracellular | 1.17.1.4, 1.17.3.2, 1.2.3.11 | AOX3 [Dwil_GK11683] or AOX2 [Dwil_GK11684] or ry [Dwil_GK12225] | -
Guanine aminohydrolase | H(+) + H2O + guanine <=> NH4(+) + 9H-xanthine | intracellular | 3.5.4.3 | DhpD [Dwil_GK11019] | -
inosine:phosphate alpha-D-ribosyltransferase | hypoxanthine + alpha-D-ribose 1-phosphate(2-) <=> inosine + phosphate | intracellular | 2.4.2.1, 2.4.2.15, 2.4.2.44 | LOC6645155 [Dwil_GK12508] or LOC6652195 [Dwil_GK23168] | -
Deoxyadenosine:orthophosphate ribosyltransferase | adenine + 2-deoxy-alpha-D-ribose 1-phosphate(2-) <=> 2'-deoxyadenosine + phosphate | intracellular | 2.4.2.1, 2.4.2.4 | LOC6645155 [Dwil_GK12508] or LOC6652195 [Dwil_GK23168] | -
ATP:deoxyadenosine 5'-phosphotransferase | H(+) + dAMP + ADP <=> ATP + 2'-deoxyadenosine | intracellular | 2.7.1.74, 2.7.1.76 | cN-IIIB [Dwil_GK15779] or Dwil_GK22902 or Dwil_GK22903 or LOC6652148 [Dwil_GK22904] or Nt5b [Dwil_GK25265] or LOC6648646 [Dwil_GK25615] | -
ATP:GDP phosphotransferase | H(+) + GTP + ADP <=> ATP + GDP(2-) | intracellular | 2.7.4.6, 2.7.4.8 | awd [Dwil_GK10972] or LOC6650722 [Dwil_GK13105] or nmdyn-D7 [Dwil_GK14513] or nmdyn-D6 [Dwil_GK14697] or Dwil_GK14262 or LOC6639318 [Dwil_GK17056] or Dwil_GK18050 or LOC6650860 [Dwil_GK18960] or LOC6652023 [Dwil_GK21752] | -
ATP:D-ribose-5-phosphate diphosphotransferase | H(+) + AMP + 5-phosphoribosyl diphosphate <=> ATP + D-ribose 5-phosphate | intracellular | 2.7.6.1 | Prps [Dwil_GK17570] | -
D-Ribose 1,5-phosphomutase | alpha-D-ribose 1-phosphate(2-) <=> D-ribose 5-phosphate | intracellular | 5.4.2.2, 5.4.2.7 | Pgm1 [Dwil_GK17336] or Pgm2a [Dwil_GK22961] | -
ADP-ribose ribophosphohydrolase | H2O + ADP-D-ribose <=> 2 H(+) + AMP + D-ribose 5-phosphate | intracellular | 3.6.1.-, 3.6.1.13, 3.6.1.21, 3.6.1.53 | LOC6643172 [Dwil_GK21191] | -
1-(5-Phosphoribosyl)-5-amino-4-carboxyimidazole:L-aspartate ligase (ADP-forming) | H(+) + (2S)-2-[5-amino-1-(5-O-phosphonato-beta-D-ribosyl)imidazole-4-carboxamido]succinate + ADP + phosphate <=> ATP + L-aspartate(1-) + 5-amino-1-(5-phosphonato-D-ribosyl)imidazole-4-carboxylate | intracellular | 6.3.2.6 | Paics [Dwil_GK16398] | -
ATP:ADP phosphatransferase | ATP + ADP <=> ATP + ADP | intracellular | 2.4.2.12, 2.7.4.6, 3.6.4.10 | awd [Dwil_GK10972] or LOC6650722 [Dwil_GK13105] or nmdyn-D7 [Dwil_GK14513] or nmdyn-D6 [Dwil_GK14697] or Dwil_GK14262 or LOC6639318 [Dwil_GK17056] or Dwil_GK18050 or LOC6650860 [Dwil_GK18960] or LOC6652023 [Dwil_GK21752] | -
ATP:AMP phosphotransferase | AMP + ATP <=> 2 ADP | intracellular | 2.7.4.3 | LOC6645207 [Dwil_GK13248] or Ak2 [Dwil_GK21378] | -
ATP:adenosine 5'-phosphotransferase | H(+) + AMP + ADP <=> adenosine + ATP | intracellular | 2.7.1.20, 2.7.1.74 | Adk1 [Dwil_GK11532] or Adk2 [Dwil_GK17347] or Adk3 [Dwil_GK21524] or cN-IIIB [Dwil_GK15779] or Dwil_GK22902 or Dwil_GK22903 or LOC6652148 [Dwil_GK22904] or Nt5b [Dwil_GK25265] or LOC6648646 [Dwil_GK25615] | -
Adenosine 5'-monophosphate phosphohydrolase | adenosine + phosphate <=> AMP + H2O | intracellular | 3.1.3.1, 3.1.3.2, 3.1.3.31, 3.1.3.5, 3.1.3.6, 3.6.1.11, 3.6.1.5, 3.6.1.9 | cN-IIIB [Dwil_GK15779] or Dwil_GK22902 or Dwil_GK22903 or LOC6652148 [Dwil_GK22904] or Nt5b [Dwil_GK25265] or LOC6648646 [Dwil_GK25615] or Adk1 [Dwil_GK11532] or Adk2 [Dwil_GK17347] or Adk3 [Dwil_GK21524] | -
Adenosine:phosphate alpha-D-ribosyltransferase | adenosine + phosphate <=> adenine + alpha-D-ribose 1-phosphate(2-) | intracellular | 2.4.2.1, 2.4.2.28 | LOC6645155 [Dwil_GK12508] or LOC6652195 [Dwil_GK23168] | -
Adenosine ribohydrolase | H2O + adenosine <=> adenine + beta-D-ribose | intracellular | 3.2.2.1, 3.2.2.7, 3.2.2.8 | LOC6645155 [Dwil_GK12508] or LOC6652195 [Dwil_GK23168] | -
guanosine:phosphate alpha-D-ribosyltransferase | guanine + alpha-D-ribose 1-phosphate(2-) <=> guanosine + phosphate | intracellular | 2.4.2.1, 2.4.2.15 | LOC6645155 [Dwil_GK12508] or LOC6652195 [Dwil_GK23168] | -
ATP:IDP phosphotransferase | H(+) + ATP + IDP <=> ITP(3-) + ADP | intracellular | 2.7.4.6 | awd [Dwil_GK10972] or LOC6650722 [Dwil_GK13105] or nmdyn-D7 [Dwil_GK14513] or nmdyn-D6 [Dwil_GK14697] | -
Allantoin amidohydrolase | H2O + Allantoin <=> H(+) + allantoate | intracellular | 3.5.2.5 | LOC6641260 [Dwil_GK20004] | -
guanosine 3'-diphosphate 5'-triphosphate 5'-phosphohydrolase | 2 H(+) + guanosine 3',5'-bis(diphosphate) + phosphate <=> H(+) + guanosine 3'-diphosphate 5'-triphosphate + H2O | intracellular | 3.6.1.11, 3.6.1.40 | LOC6653132 [Dwil_GK16048] | -
P1,P4-bis(5'-adenosyl)-tetraphosphate adenylohydrolase | 2 H(+) + AMP + ATP <=> P(1),P(4)-bis(5'-adenosyl) tetraphosphate(4-) + H2O | intracellular | 3.6.1.17, 3.6.1.61 | Apf [Dwil_GK14539] | -
ATP:dIDP phosphotransferase | dIDP + ATP <=> dITP + ADP | intracellular | 2.7.4.6 | awd [Dwil_GK10972] or LOC6650722 [Dwil_GK13105] or nmdyn-D7 [Dwil_GK14513] or nmdyn-D6 [Dwil_GK14697] | -
ATP phosphohydrolase | H2O + ATP <=> H(+) + ADP + phosphate | intracellular | 3.6.3.6 | LOC6645644 [Dwil_GK13424] | -

Genes: Dwil_GK14262, LOC6639318, Dwil_GK18050, LOC6650860, LOC6652023, awd, LOC6650722, nmdyn-D7, nmdyn-D6, Prps, Pgm1, Pgm2a, RnrS, RnrL, AOX3, AOX2, ry, LOC6648015, LOC6645140, Gart, pug, LOC6650656, Adsl, Paics, PNPase, dnc, Pde1c, Pde8, Pde11, Adcy8, Adcy2, rut, Ac13E, Ac3, Polr3C, Rpb7, RpII15, Polr1E, RpIIIC53, RpII18, Polr3F, RpII140, Polr3H, RpI12, Rpb10, RpII33, RpI1, Rpb8, LOC6639827, LOC6639759, Polr3G, Polr3A, Rpb5, RpIII128, Polr3K, Dwil_GK22783, RpI135, Polr1C, Polr1F, Rpb11, Polr3E, RpII215, DNApol-epsilon255, DNApol-alpha50, DNApol-alpha180, PolD2, DNApol-epsilon58, PolD3, Chrac-14, Prim2, PolE4, DNApol-alpha73, PolD1, DNApol-gamma35, DNApol-zeta, tam, LOC6645207, Ak2, Adss, LOC6648706, cN-IIIB, Dwil_GK22902, Dwil_GK22903, LOC6652148, Nt5b, LOC6648646, Adk1, Adk2, Adk3, Aprt, LOC111519170, Adgf-D, LOC6645155, LOC6652195, ras, bur, LOC6646894, NTPase, LOC6639149, DhpD, LOC6641260, Uro, LOC6644051, LOC6638301, Mesh1, LOC6653132, Dwil_GK11859, Gycalpha99B, Gyc89Da, Gyc32E, Gycbeta100B, LOC6652399, LOC6638071, LOC6647390, PrBP, Papss, LOC6647743, Dwil_GK25305, Pfas, LOC6644302, Apf, LOC6643172, LOC6645644